Glycogen biosynthesis in Metarhizium brunneum

Class: Glycan biosynthesis. Proteins placed by automatic annotation (unreviewed entries).

Member: glycogen(starch) synthase (EC 2.4.1.11). Genes: gsy-1 (G6M90_00g004390, A0A7D5USN0)
  [(1->4)-alpha-D-glucosyl](n) + UDP-alpha-D-glucose = [(1->4)-alpha-D-glucosyl](n+1) + UDP + H(+) [RHEA:18549]
Other members. Genes: gbeA (G6M90_00g008090, A0A7D5UPW3)
